Gut microbiome atlas model msp_0251: Reactions with no subsystem (part 3 of 3)
Organism: unclassified Prevotella (metagenomic species pangenome msp_0251)
465 reactions.

- H2O + Monocarboxylic acid amide → NH3 + Carboxylic acid in the cytosol. Monocarboxylic acid amide amidohydrolase (EC 3.5.1.4), no gene assigned.
- NAD + Protein dithiol → NADH + H+ + Protein disulfide in the cytosol. NADH:protein-disulfide oxidoreductase (EC 1.8.1.8), no gene assigned.
- NADP + Protein dithiol ⇌ NADPH + H+ + Protein disulfide in the cytosol. NADPH:protein-disulfide oxidoreductase (EC 1.8.1.8), no gene assigned.
- UDP-glucose + (Glycerophosphate)n ⇌ UDP + alpha-D-Glucosylpoly(glycerol phosphate) in the cytosol. UDPglucose:poly(glycerol-phosphate) alpha-D-glucosyltransferase (EC 2.4.1.52), no gene assigned.
- H2O + S-(2-Hydroxyacyl)glutathione → GSH + 2-Hydroxy carboxylate in the cytosol. S-(2-Hydroxyacyl)glutathione hydrolase (EC 3.1.2.6), no gene assigned.
- H2O + N-Substituted aminoacyl-tRNA → H+ + tRNA + N-Substituted amino acid in the cytosol. Aminoacyl-tRNA aminoacylhydrolase (EC 3.1.1.29), no gene assigned.
- H2O + DGDG → Galactose + MGDG in the cytosol. Digalactosyl-diacylglycerol galactohydrolase (EC 3.2.1.22), no gene assigned.
- H2O + GD1a → Neu5Ac + GM1 in the cytosol. rxn06760 (EC 3.2.1.18), no gene assigned.
- H2O + GM1 → Galactose + GM2 in the cytosol. D-Galactosyl-N-acetyl-D-galactosaminyl-(N-acetylneuraminyl)-D- (EC 3.2.1.23), no gene assigned.
- H2O + GM2 → Neu5Ac + GA2 in the cytosol. rxn06752 (EC 3.2.1.18), no gene assigned.
- H2O + Cyanoglycoside → D-Glucose + Cyanohydrin in the cytosol. Cyanoglycoside glucohydrolase (EC 3.2.1.21), no gene assigned.
- cis-3-Chloro-2-propene-1-ol → 2 H+ + cis-3-Chloroallyl aldehyde in the cytosol. rxn06889 (EC 1.1.1.1), no gene assigned.
- 2 H+ + O2- + Reduced rubredoxin ⇌ H2O2 + Oxidized rubredoxin in the cytosol. rubredoxin:superoxide oxidoreductase (EC 1.15.1.2), no gene assigned.
- H2O + Amide → NH3 + Carboxylic acid in the cytosol. rxn07056 (EC 3.5.1.1, 3.5.1.2, 3.5.1.3, 3.5.1.4, 3.5.1.5, 3.5.1.6, 3.5.1.12, 3.5.1.19, 3.5.1.20, 3.5.1.29, 3.5.1.30, 3.5.1.35, 3.5.1.38, 3.5.1.42, 3.5.1.43, 3.5.1.44), no gene assigned.
- NH3 + Amide → H2O + H+ + Amidines in the cytosol. rxn07059 (EC 3.5.3.5, 3.5.3.6, 3.5.3.9, 3.5.3.12, 3.5.3.13), no gene assigned.
- UDPglucuronate + N-Acetyl-beta-D-galactosaminyl-(1->4)-beta-D- glucuronosylproteoglycan ⇌ UDP + beta-D-Glucuronosyl-(1->3)-N-acetyl-beta-D-galactosaminyl-(1->4)- beta-D-glucuronosylproteoglycan in the cytosol. alpha-D-glucuronate:N-acetyl-beta-D-galactosaminyl-(1->4)-beta-D- (EC 2.4.1.226), no gene assigned.
- H2O + Phytate → Phosphate + H+ + myo-Inositol 1,2,3,4,6-pentakisphosphate in the cytosol. myo-inositol-hexakisphosphate 5-phosphohydrolase (EC 3.1.3.62, 3.1.3.72), no gene assigned.
- H2O + Phytate → Phosphate + H+ + myo-Inositol pentakisphosphate in the cytosol. myo-inositol-hexakisphosphate 5-phosphohydrolase (EC 3.1.3.62), no gene assigned.
- 2 GTP ⇌ 2 PPi + cdiGMP in the cytosol. rxn07846 (EC 4.6.1.-), no gene assigned.
- NADPH + H+ + 3-oxo-cis-dodec-5-enoyl-[acyl-carrier protein] → NADP + (R)-3-hydroxy-cis-dodec-5-enoyl-[acyl-carrier protein] in the cytosol. 3-oxoacyl-[acyl-carrier-protein] reductase (n-C12:1) (EC 1.1.1.100), no gene assigned.
- NADPH + H+ + 3-oxo-cis-myristol-7-eoyl-[acyl-carrier protein] → NADP + (R)-3-hydroxy-cis-myristol-7-eoyl-[acyl-carrier protein] in the cytosol. 3-oxoacyl-[acyl-carrier-protein] reductase (n-C14:1) (EC 1.1.1.100), no gene assigned.
- NADPH + H+ + 3-oxo-cis-palm-9-eoyl-[acyl-carrier protein] → NADP + (R)-3-hydroxy-cis-palm-9-eoyl-[acyl-carrier protein] in the cytosol. 3-oxoacyl-[acyl-carrier-protein] reductase (n-C16:1) (EC 1.1.1.100), no gene assigned.
- NADPH + H+ + 3-Oxooctadecanoyl-[acyl-carrier protein] → NADP + R-3-Hydroxyoctadecanoyl-acyl-carrierprotein- in the cytosol. 3-oxoacyl-[acyl-carrier-protein] reductase (n-C18:0) (EC 1.1.1.100), no gene assigned.
- NADPH + H+ + 3-oxo-cis-vacc-11-enoyl-[acyl-carrier protein] → NADP + (R)-3-hydroxy-cis-vacc-11-enoyl-[acyl-carrier protein] in the cytosol. 3-oxoacyl-[acyl-carrier-protein] reductase (n-C18:1) (EC 1.1.1.100), no gene assigned.
- NADPH + H+ + Acetoacetyl-ACP → NADP + (R)-3-Hydroxyacyl-[acyl-carrier protein] in the cytosol. 3-oxoacyl-[acyl-carrier-protein] reductase (n-C4:0) (EC 1.1.1.100), no gene assigned.
- S-Adenosyl-L-methionine + S + Dethiobiotin → L-Methionine + H+ + BIOT + 5'-Deoxyadenosine in the cytosol. Biotin synthase (EC 2.8.1.6), no gene assigned.
- ATP + 1,2-Diacyl-sn-glycerol didodecanoyl → ADP + 1,2-didodecanoyl-sn-glycerol 3-phosphate in the cytosol. diacylglycerol kinase (n-C12:0) (EC 2.7.1.107), no gene assigned.
- ATP + 1,2-Diacyl-sn-glycerol ditetradecanoyl → ADP + 1,2-ditetradecanoyl-sn-glycerol 3-phosphate in the cytosol. diacylglycerol kinase (n-C14:0) (EC 2.7.1.107), no gene assigned.
- ATP + 1,2-Diacyl-sn-glycerol ditetradec-7-enoyl → ADP + 1,2-ditetradec-7-enoyl-sn-glycerol 3-phosphate in the cytosol. diacylglycerol kinase (n-C14:1) (EC 2.7.1.107), no gene assigned.
- ATP + 1,2-Diacyl-sn-glycerol dihexadecanoyl → ADP + 1,2-dihexadecanoyl-sn-glycerol 3-phosphate in the cytosol. diacylglycerol kinase (n-C16:0) (EC 2.7.1.107), no gene assigned.
- ATP + 1,2-Diacyl-sn-glycerol dihexadec-9-enoyl → ADP + 1,2-dihexadec-9-enoyl-sn-glycerol 3-phosphate in the cytosol. diacylglycerol kinase (n-C16:1) (EC 2.7.1.107), no gene assigned.
- ATP + 1,2-Diacyl-sn-glycerol dioctadecanoyl → ADP + 1,2-dioctadecanoyl-sn-glycerol 3-phosphate in the cytosol. diacylglycerol kinase (n-C18:0) (EC 2.7.1.107), no gene assigned.
- ATP + 1,2-Diacyl-sn-glycerol dioctadec-11-enoyl → ADP + 1,2-dioctadec-11-enoyl-sn-glycerol 3-phosphate in the cytosol. diacylglycerol kinase (n-C18:1) (EC 2.7.1.107), no gene assigned.
- NADH + H+ + trans-3-cis-5-dodecenoyl-[acyl-carrier protein] → NAD + cis-dodec-5-enoyl-[acyl-carrier protein] in the cytosol. enoyl-[acyl-carrier-protein] reductase (NADH) (n-C12:1) (EC 1.3.1.9), no gene assigned.
- NADPH + H+ + trans-3-cis-5-dodecenoyl-[acyl-carrier protein] → NADP + cis-dodec-5-enoyl-[acyl-carrier protein] in the cytosol. enoyl-[acyl-carrier-protein] reductase (NADPH) (n-C12:1) (EC 1.3.1.10), no gene assigned.
- NADH + H+ + trans-3-cis-7-myristoleoyl-[acyl-carrier protein] → NAD + Tetradecenoyl-ACP in the cytosol. enoyl-[acyl-carrier-protein] reductase (NADH) (n-C14:1) (EC 1.3.1.9), no gene assigned.
- H2O + Tetradecenoyl-ACP → H+ + ACP + tetradecenoate in the cytosol. fatty-acyl-ACP hydrolase (EC 3.1.2.14), no gene assigned.
- ATP + CoA + H+ + tetradecenoate → PPi + AMP + Tetradecenoyl-CoA in the cytosol. fatty-acid-CoA ligase (tetradecenoate transport via vectoral Co-A coupling) (EC 6.2.1.3), no gene assigned.
- NADPH + H+ + trans-3-cis-7-myristoleoyl-[acyl-carrier protein] → NADP + Tetradecenoyl-ACP in the cytosol. enoyl-[acyl-carrier-protein] reductase (NADPH) (n-C14:1) (EC 1.3.1.10), no gene assigned.
- NADH + H+ + trans-3-cis-9-palmitoleoyl-[acyl-carrier protein] → NAD + Hexadecenoyl-ACP in the cytosol. enoyl-[acyl-carrier-protein] reductase (NADH) (n-C16:1) (EC 1.3.1.9), no gene assigned.
- H2O + Hexadecenoyl-ACP → H+ + ACP + hexadecenoate in the cytosol. fatty-acyl-ACP hydrolase (EC 3.1.2.14), no gene assigned.
- ATP + CoA + H+ + hexadecenoate → PPi + AMP + Hexadecenoyl-CoA in the cytosol. fatty-acid-CoA ligase (hexadecenoate transport via vectoral Co-A coupling) (EC 6.2.1.3), no gene assigned.
- NADPH + H+ + trans-3-cis-9-palmitoleoyl-[acyl-carrier protein] → NADP + Hexadecenoyl-ACP in the cytosol. enoyl-[acyl-carrier-protein] reductase (NADPH) (n-C16:1) (EC 1.3.1.10), no gene assigned.
- NADH + H+ + trans-octadec-2-enoyl-[acyl-carrier protein] → NAD + Octadecanoyl-ACP in the cytosol. enoyl-[acyl-carrier-protein] reductase (NADH) (n-C18:0) (EC 1.3.1.9), no gene assigned.
- NADPH + H+ + trans-octadec-2-enoyl-[acyl-carrier protein] → NADP + Octadecanoyl-ACP in the cytosol. enoyl-[acyl-carrier-protein] reductase (NADPH) (n-C18:0) (EC 1.3.1.10), no gene assigned.
- NADH + H+ + trans-3-cis-11-vacceoyl-[acyl-carrier protein] → NAD + Octadecenoyl-ACP in the cytosol. enoyl-[acyl-carrier-protein] reductase (NADH) (n-C18:1) (EC 1.3.1.9), no gene assigned.
- H2O + Octadecenoyl-ACP → H+ + ACP + octadecenoate in the cytosol. fatty-acyl-ACP hydrolase (EC 3.1.2.14), no gene assigned.
- ATP + CoA + H+ + octadecenoate → PPi + AMP + Octadecenoyl-CoA in the cytosol. fatty-acid-CoA ligase (octadecenoate transport via vectoral Co-A coupling) (EC 6.2.1.3), no gene assigned.
- NADPH + H+ + trans-3-cis-11-vacceoyl-[acyl-carrier protein] → NADP + Octadecenoyl-ACP in the cytosol. enoyl-[acyl-carrier-protein] reductase (NADPH) (n-C18:1) (EC 1.3.1.10), no gene assigned.
- ATP + CoA + H+ + Decanoate → PPi + AMP + Decanoyl-CoA in the cytosol. fatty-acid-CoA ligase (decanoate transport via vectoral Co-A coupling) (EC 6.2.1.3), no gene assigned.
- ATP + CoA + H+ + ddca → PPi + AMP + Lauroyl-CoA in the cytosol. fatty-acid-CoA ligase (dodecanoate transport via vectoral Co-A coupling) (EC 6.2.1.3), no gene assigned.
- ATP + CoA + H+ + ocdca → PPi + AMP + strcoa in the cytosol. fatty-acid-CoA ligase (octadecanoate transport via vectoral Co-A coupling) (EC 6.2.1.3), no gene assigned.
- ATP + CoA + H+ + Hexanoate → PPi + AMP + Hexanoyl-CoA in the cytosol. fatty-acid-CoA ligase (hexanoate transport via vectoral Co-A coupling) (EC 6.2.1.3), no gene assigned.
- ATP + CoA + H+ + octanoate → PPi + AMP + Octanoyl-CoA in the cytosol. fatty-acid-CoA ligase (octanoate transport via vectoral Co-A coupling) (EC 6.2.1.3), no gene assigned.
- H2O + Glycerophosphoserine → L-Serine + Glycerol-3-phosphate in the cytosol. Glycerophosphodiester phosphodiesterase (Glycerophosphoserine) (EC 3.1.4.46), no gene assigned.
- H2O + Glycerophosphoglycerol → Glycerol-3-phosphate + Glycerol in the cytosol. Glycerophosphodiester phosphodiesterase (Glycerophosphoglycerol) (EC 3.1.4.46), no gene assigned.
- ATP + L-Lysine + H+ + tRNA(Lys) → PPi + AMP + L-Lysine-tRNA (Lys) in the cytosol. Lysyl-tRNA synthetase (EC 6.1.1.6), no gene assigned.
- H2O + two disacharide linked murein units, pentapeptide crosslinked tetrapeptide (A2pm->D-ala) (middle of chain) ⇌ Ala-Ala + two disacharide linked murein units, tripeptide crosslinked tetrapeptide (A2pm->D-ala) (middle of chain) in the cytosol. murein L,D-carboxypeptidase (murein5px4p) (periplasm) (EC 3.4.17.13), no gene assigned.
- H2O + two linked disacharide pentapeptide murein units (uncrosslinked, middle of chain) ⇌ Ala-Ala + two linked disacharide pentapeptide and tripeptide murein units (uncrosslinked, middle of chain) in the cytosol. murein L,D-carboxypeptidase (murein5p5p) (periplasm) (EC 3.4.17.13), no gene assigned.
- H2O + dIMP → Phosphate + H+ + Deoxyinosine in the cytosol. 5'-nucleotidase (dIMP) (EC 3.1.3.5), no gene assigned.
- H2O + GTP → H+ + Guanosine + Triphosphate in the cytosol. Nucleoside triphosphate tripolyhydrolase (EC 3.1.5.1), no gene assigned.
- 3-phosphoadenylylsulfate + glutaredoxin (reduced) → Adenosine 3-5-bisphosphate + Sulfite + glutaredoxin (oxidized) in the cytosol. phosphoadenylyl-sulfate reductase (glutaredoxin) (EC 1.8.4.8), no gene assigned.
- H2O + Adenosine 3-5-bisphosphate → Phosphate + AMP + H+ in the cytosol. Adenosine 3',5'-bisphosphate 3'(2')-phosphohydrolase (EC 3.1.3.7), no gene assigned.
- ATP + Phosphate + H+ ⇌ ADP + PPi in the cytosol. polyphosphate kinase (EC 2.7.4.1), no gene assigned.
- H2O + UDP-N-acetylglucosamine → UMP + N-Acetyl-D-glucosamine1-phosphate in the cytosol. UDP-N-acetyl-D-glucosamine pyrophosphohydrolase (periplasm) (EC 3.6.1.45), no gene assigned.
- H2O + UDP-galactose → UMP + D-Galactose 1-phosphate in the cytosol. UDPgalactose pyrophosphohydrolase (EC 3.6.1.45), no gene assigned.
- H2O + UDPglucuronate → UMP + D-Glucuronate 1-phosphate in the cytosol. UDP-D-glucuronate pyrophosphohydrolase (periplasm) (EC 3.6.1.45), no gene assigned.
- NADH + H+ + L-Sorbose → NAD + D-Gulitol in the cytosol. L-sorbitol dehydrogenase (L-sorbose-producing) (EC 1.1.1.14), no gene assigned.
- Amylose ⇌ Glycogen in the cytosol. 1,4-alpha-glucan branching enzyme (EC 2.4.1.18), no gene assigned.
- Phosphate + H+ + Glycogen ⇌ Glucose-1-phosphate + glycogen(n-1) in the cytosol. cpd00155 phosphorylase (EC 2.4.1.1), no gene assigned.
- Phosphate + H+ + branching glycogen ⇌ Glucose-1-phosphate + glycogen(n-1)branch in the cytosol. glycogen phosphorylase (EC 2.4.1.1), no gene assigned.
- ADPglucose + glycogen(n-1) ⇌ ADP + Glycogen in the cytosol. glycogen synthase (ADPGlc) (EC 2.4.1.21), no gene assigned.
- Glycogen ⇌ branching glycogen in the cytosol. 1,4-alpha-glucan branching enzyme (glycogen -> bglycogen) (EC 2.4.1.18), no gene assigned.
- UDP-glucose + glycogen(n-1) ⇌ UDP + Glycogen in the cytosol. glycogen synthase (UDPGlc) (EC 2.4.1.11), no gene assigned.
- ATP + CoA + H+ + hexacosanoate → PPi + AMP + Hexacosanoyl-CoA in the cytosol. fatty-acid--CoA ligase (n-C26:0), peroxisomal (EC 6.2.1.3), no gene assigned.
- ATP + CoA + H+ + tetracosanoate → PPi + AMP + Lignoceroyl-CoA in the cytosol. fatty-acid--CoA ligase (n-C24:0), peroxisomal (EC 6.2.1.3), no gene assigned.
- H2O + Octadecynoyl-ACP → H+ + ACP + octadecynoate in the cytosol. fatty-acyl-ACP hydrolase (EC 3.1.2.14), no gene assigned.
- ATP + CoA + H+ + octadecynoate → PPi + AMP + Octadecynoyl-CoA in the cytosol. fatty-acid--CoA ligase (octadecynoate) (EC 6.2.1.3), no gene assigned.
- NADH + H+ + Ubiquinone-6 → NAD + Ubiquinol-6 in the cytosol. NADH dehydrogenase, mitochondrial (EC 1.6.99.3), no gene assigned.
- S + Dethiobiotin → 2 H+ + BIOT in the cytosol. biotin synthase (EC 2.8.1.6), no gene assigned.
- AIR → Phosphate + Glycolaldehyde + Toxopyrimidine in the cytosol. 4-amino-5-hydroxymethyl-2-methylpyrimidine synthetase, no gene assigned.
- S-Adenosyl-L-methionine + Cytosine → S-Adenosyl-homocysteine + H+ + 5-Methylcytosine in the cytosol. cytosine 5-methyltransferase (EC 2.1.1.37), no gene assigned.
- 2,3-Dihydroxy-3-methylvalerate → H2O + (R)-2-Oxo-3-methylpentanoate in the cytosol. dihydroxy-acid dehydratase (2,3-dihydroxy-3-methylpentanoate) (EC 4.2.1.9), no gene assigned.
- Starch ⇌ Dextrin in the cytosol. alpha-amylase (EC 3.2.1.1), no gene assigned.
- 2 H2O + Arabinan ⇌ 3 L-Arabinose in the cytosol. alpha-N-arabinofuranosidase (EC 3.2.1.55), no gene assigned.
- H2O + Phytate → Phosphate + H+ + Inositol 1,3,4,5,6-pentakisphosphate in the cytosol. 3-phytase (EC 3.1.3.8), no gene assigned.
- H2O + 1,4-beta-D-Xylan ⇌ Xylose in the cytosol. xylan 1,4-beta-xylosidase (EC 3.2.1.37), no gene assigned.
- ATP + CoA + Fatty acid (Iso-C16:1) → PPi + AMP + Iso-C16:1 CoA in the cytosol. fatty-acid--CoA ligase (Iso-C16:1) (EC 6.2.1.3), no gene assigned.
- ATP + CoA + Fatty acid (Anteiso-C17:1) → PPi + AMP + Anteiso-C17:1 CoA in the cytosol. fatty-acid--CoA ligase (anteiso-C17:1) (EC 6.2.1.3), no gene assigned.
- ATP + CoA + Fatty acid (Iso-C17:1) → PPi + AMP + Iso-C17:1 CoA in the cytosol. fatty-acid--CoA ligase (Iso-C17:1) (EC 6.2.1.3), no gene assigned.
- H2O + CMP + H+ → NH3 + UMP in the cytosol. dCMP deaminase (CMP) (EC 3.5.4.12), no gene assigned.
- NAD + GTP → NADP + GDP in the cytosol. NAD kinase (GTP) (EC 2.7.1.23), no gene assigned.
- NAD + dGTP → NADP + dGDP in the cytosol. NAD kinase (dGTP) (EC 2.7.1.23), no gene assigned.
- NAD + TTP → NADP + dTDP in the cytosol. NAD kinase (dTTP) (EC 2.7.1.23), no gene assigned.
- H2O + ATP + Cbl ⇌ Phosphate + PPi + Calomide in the cytosol. cob(I)alamin adenosyltransferase (EC 2.5.1.17), no gene assigned.
- H2O + Phosphatidylglycerophosphate → Phosphate + H+ + Phospatidylglycerol (Ecoli) in the cytosol. Phosphatidylglycerol phosphate phosphatase (Ecoli) (EC 3.1.3.27), no gene assigned.
- 45 CDPglycerol + N-Acetyl-beta-D-mannosaminyl-1,4-N-acetyl-D- glucosaminyldiphosphoundecaprenol → 45 CMP + Prenol-45n teichoic acid in the cytosol. CDP-glycerol:poly(glycerophosphate) glycerophosphotransferase (EC 2.7.8.12), no gene assigned.
- 45 UDP-glucose + Prenol-45n teichoic acid → 45 UDP + Prenol-45n teichoic acid-glucose substituted in the cytosol. Poly(glycerol-phosphate) alpha-glucosyltransferase (EC 2.4.1.52), no gene assigned.
- CO2 + Diisoheptadecanoylphosphatidylethanolamine → 2 H+ + Diisoheptadecanoylphosphatidylserine in the cytosol. isoheptadecanoyl-phosphatidylserine decarboxylase (EC 4.1.1.65), no gene assigned.
- CO2 + Dianteisoheptadecanoylphosphatidylethanolamine → 2 H+ + Dianteisoheptadecanoylphosphatidylserine in the cytosol. anteisoheptadecanoyl-phosphatidylserine decarboxylase (EC 4.1.1.65), no gene assigned.
- CO2 + Diisotetradecanoylphosphatidylethanolamine → 2 H+ + Diisotetradecanoylphosphatidylserine in the cytosol. isotetradecanoyl-phosphatidylserine decarboxylase (EC 4.1.1.65), no gene assigned.
- CO2 + Diisopentadecanoylphosphatidylethanolamine → 2 H+ + Diisopentadecanoylphosphatidylserine in the cytosol. isopentadecanoyl-phosphatidylserine decarboxylase (EC 4.1.1.65), no gene assigned.
- CO2 + Dianteisopentadecanoylphosphatidylethanolamine → 2 H+ + Dianteisopentadecanoylphosphatidylserine in the cytosol. anteisopentadecanoyl-phosphatidylserine decarboxylase (EC 4.1.1.65), no gene assigned.
- CO2 + Diisohexadecanoylphosphatidylethanolamine → 2 H+ + Diisohexadecanoylphosphatidylserine in the cytosol. isohexadecanoyl-phosphatidylserine decarboxylase (EC 4.1.1.65), no gene assigned.
- ATP + 1,2-Diisoheptadecanoyl-sn-glycerol → ADP + 1,2-diisoheptadecanoyl-sn-glycerol 3-phosphate in the cytosol. isoheptadecanoyl-Diacylglycerol kinase (EC 2.7.1.107), no gene assigned.
- ATP + 1,2-Dianteisoheptadecanoyl-sn-glycerol → ADP + 1,2-dianteisoheptadecanoyl-sn-glycerol 3-phosphate in the cytosol. anteisoheptadecanoyl-Diacylglycerol kinase (EC 2.7.1.107), no gene assigned.
- ATP + 1,2-Diisotetradecanoyl-sn-glycerol → ADP + 1,2-diisotetradecanoyl-sn-glycerol 3-phosphate in the cytosol. isotetradecanoyl-Diacylglycerol kinase (EC 2.7.1.107), no gene assigned.
- ATP + 1,2-Diisopentadecanoyl-sn-glycerol → ADP + 1,2-diisopentadecanoyl-sn-glycerol 3-phosphate in the cytosol. isopentadecanoyl-Diacylglycerol kinase (EC 2.7.1.107), no gene assigned.
- ATP + 1,2-Dianteisopentadecanoyl-sn-glycerol → ADP + 1,2-dianteisopentadecanoyl-sn-glycerol 3-phosphate in the cytosol. anteisopentadecanoyl-Diacylglycerol kinase (EC 2.7.1.107), no gene assigned.
- ATP + 1,2-Diisohexadecanoyl-sn-glycerol → ADP + 1,2-diisohexadecanoyl-sn-glycerol 3-phosphate in the cytosol. isohexadecanoyl-Diacylglycerol kinase (EC 2.7.1.107), no gene assigned.
- 24 CDPglycerol + Diglucosyl-1,2 dipalmitoylglycerol → 24 CMP + Palmitoyllipoteichoic acid (n=24), linked, unsubstituted in the cytosol. palmitoyl-lipoteichoic acid synthesis (n=24), linked, unsubstituted (EC 2.7.8.12), no gene assigned.
- 24 UDP-glucose + Palmitoyllipoteichoic acid (n=24), linked, unsubstituted → 24 UDP + Palmitoyllipoteichoic acid (n=24), linked, glucose substituted in the cytosol. palmitoyl-lipoteichoic acid synthesis (n=24), linked, glucose substituted (EC 2.4.1.52), no gene assigned.
- 24 CDPglycerol + Diglucosyl-1,2 dimyristoylglycerol → 24 CMP + Myristoyllipoteichoic acid (n=24), linked, unsubstituted in the cytosol. myristoyl-lipoteichoic acid synthesis (n=24), linked, unsubstituted (EC 2.7.8.12), no gene assigned.
- 24 UDP-glucose + Myristoyllipoteichoic acid (n=24), linked, unsubstituted → 24 UDP + Myristoyllipoteichoic acid (n=24), linked, glucose substituted in the cytosol. myristoyl-lipoteichoic acid synthesis (n=24), linked, glucose substituted (EC 2.4.1.52), no gene assigned.
- 24 CDPglycerol + Diglucosyl-1,2 distearoylglycerol → 24 CMP + Stearoyllipoteichoic acid (n=24), linked, unsubstituted in the cytosol. stearoyl-lipoteichoic acid synthesis (n=24), linked, unsubstituted (EC 2.7.8.12), no gene assigned.
- 24 UDP-glucose + Stearoyllipoteichoic acid (n=24), linked, unsubstituted → 24 UDP + Stearoyllipoteichoic acid (n=24), linked, glucose substituted in the cytosol. stearoyl-lipoteichoic acid synthesis (n=24), linked, glucose substituted (EC 2.4.1.52), no gene assigned.
- 24 CDPglycerol + Diglucosyl-1,2 diisoheptadecanoylglycerol → 24 CMP + Isoheptadecanoyllipoteichoic acid (n=24), linked, unsubstituted in the cytosol. isoheptadecanoyl-lipoteichoic acid synthesis (n=24), linked, unsubstituted (EC 2.7.8.12), no gene assigned.
- 24 UDP-glucose + Isoheptadecanoyllipoteichoic acid (n=24), linked, unsubstituted → 24 UDP + Isoheptadecanoyllipoteichoic acid (n=24), linked, glucose substituted in the cytosol. isoheptadecanoyl-lipoteichoic acid synthesis (n=24), linked, glucose substituted (EC 2.4.1.52), no gene assigned.
- 24 CDPglycerol + Diglucosyl-1,2 dianteisoheptadecanoylglycerol → 24 CMP + Anteisoheptadecanoyllipoteichoic acid (n=24), linked, unsubstituted in the cytosol. anteisoheptadecanoyl-lipoteichoic acid synthesis (n=24), linked, unsubstituted (EC 2.7.8.12), no gene assigned.
- 24 UDP-glucose + Anteisoheptadecanoyllipoteichoic acid (n=24), linked, unsubstituted → 24 UDP + Anteisoheptadecanoyllipoteichoic acid (n=24), linked, glucose substituted in the cytosol. anteisoheptadecanoyl-lipoteichoic acid synthesis (n=24), linked, glucose substituted (EC 2.4.1.52), no gene assigned.
- 24 CDPglycerol + Diglucosyl-1,2 diisotetradecanoylglycerol → 24 CMP + Isotetradecanoyllipoteichoic acid (n=24), linked, unsubstituted in the cytosol. isotetradecanoyl-lipoteichoic acid synthesis (n=24), linked, unsubstituted (EC 2.7.8.12), no gene assigned.
- 24 UDP-glucose + Isotetradecanoyllipoteichoic acid (n=24), linked, unsubstituted → 24 UDP + Isotetradecanoyllipoteichoic acid (n=24), linked, glucose substituted in the cytosol. isotetradecanoyl-lipoteichoic acid synthesis (n=24), linked, glucose substituted (EC 2.4.1.52), no gene assigned.
- 24 CDPglycerol + Diglucosyl-1,2 diisopentadecanoylglycerol → 24 CMP + Isopentadecanoyllipoteichoic acid (n=24), linked, unsubstituted in the cytosol. isopentadecanoyl-lipoteichoic acid synthesis (n=24), linked, unsubstituted (EC 2.7.8.12), no gene assigned.
- 24 UDP-glucose + Isopentadecanoyllipoteichoic acid (n=24), linked, unsubstituted → 24 UDP + Isopentadecanoyllipoteichoic acid (n=24), linked, glucose substituted in the cytosol. isopentadecanoyl-lipoteichoic acid synthesis (n=24), linked, glucose substituted (EC 2.4.1.52), no gene assigned.
- 24 CDPglycerol + Diglucosyl-1,2 dianteisopentadecanoylglycerol → 24 CMP + Anteisopentadecanoyllipoteichoic acid (n=24), linked, unsubstituted in the cytosol. anteisopentadecanoyl-lipoteichoic acid synthesis (n=24), linked, unsubstituted (EC 2.7.8.12), no gene assigned.
- 24 UDP-glucose + Anteisopentadecanoyllipoteichoic acid (n=24), linked, unsubstituted → 24 UDP + Anteisopentadecanoyllipoteichoic acid (n=24), linked, glucose substituted in the cytosol. anteisopentadecanoyl-lipoteichoic acid synthesis (n=24), linked, glucose substituted (EC 2.4.1.52), no gene assigned.
- 24 CDPglycerol + Diglucosyl-1,2 diisohexadecanoylglycerol → 24 CMP + Isohexadecanoyllipoteichoic acid (n=24), linked, unsubstituted in the cytosol. isohexadecanoyl-lipoteichoic acid synthesis (n=24), linked, unsubstituted (EC 2.7.8.12), no gene assigned.
- 24 UDP-glucose + Isohexadecanoyllipoteichoic acid (n=24), linked, unsubstituted → 24 UDP + Isohexadecanoyllipoteichoic acid (n=24), linked, glucose substituted in the cytosol. isohexadecanoyl-lipoteichoic acid synthesis (n=24), linked, glucose substituted (EC 2.4.1.52), no gene assigned.
- ATP + CoA + H+ + fa1 → PPi + AMP + Iso-C14:0 CoA in the cytosol. fatty-acid--CoA ligase (Iso-C14:0) (EC 6.2.1.3), no gene assigned.
- ATP + CoA + H+ + fa4 → PPi + AMP + Anteiso-C15:0 CoA in the cytosol. fatty-acid--CoA ligase (anteiso-C15:0) (EC 6.2.1.3), no gene assigned.
- ATP + CoA + H+ + fa3 → PPi + AMP + Iso-C15:0 CoA in the cytosol. fatty-acid--CoA ligase (Iso-C15:0) (EC 6.2.1.3), no gene assigned.
- ATP + CoA + H+ + fa6 → PPi + AMP + Iso-C16:0 CoA in the cytosol. fatty-acid--CoA ligase (Iso-C16:0) (EC 6.2.1.3), no gene assigned.
- ATP + CoA + H+ + fa12 → PPi + AMP + Anteiso-C17:0 CoA in the cytosol. fatty-acid--CoA ligase (anteiso-C17:0) (EC 6.2.1.3), no gene assigned.
- ATP + CoA + H+ + fa11 → PPi + AMP + Iso-C17:0 CoA in the cytosol. fatty-acid--CoA ligase (Iso-C17:0) (EC 6.2.1.3), no gene assigned.
- S-Adenosyl-L-methionine + tRNA uridine → S-Adenosyl-homocysteine + H+ + tRNA containing thymine in the cytosol. S-Adenosyl-L-methionine:tRNA (uracil-5-)-methyltransferase (EC 2.1.1.35), no gene assigned.
- S-Adenosyl-L-methionine + tRNA guanine → S-Adenosyl-homocysteine + H+ + tRNA containing N1-methylguanine in the cytosol. S-Adenosyl-L-methionine:tRNA (guanine-N1-)-methyltransferase (EC 2.1.1.31), no gene assigned.
- S-Adenosyl-L-methionine + tRNA guanine → S-Adenosyl-homocysteine + H+ + tRNA containing 2'-O-methylguanosine in the cytosol. S-Adenosyl-L-methionine:tRNA (guanosine-2'-O-)-methyltransferase (EC 2.1.1.34), no gene assigned.
- H2O + Penicillin G → H+ + Benzylpenicilloic acid in the cytosol. rxn11599 (EC 3.5.2.6), no gene assigned.
- NAD + 4-(Phosphonooxy)-threonine ⇌ NADH + CO2 + 3-Amino-2-oxopropyl phosphate in the cytosol. 4-(phosphonooxy)threonine:NAD oxidoreductase (EC 1.1.1.262), no gene assigned.
- S-Adenosyl-L-methionine + tRNA UpsiC → S-Adenosyl-homocysteine + H+ + tRNA TpsiC in the cytosol. S-Adenosyl-L-methionine:tRNA (uracil-5-)-methyltransferase (EC 2.1.1.35), no gene assigned.
- Fe2+ + Protoporphyrin ⇌ Heme + 2 H+ in the cytosol. ferrochelatase, no gene assigned.
- H+ + cis,cis-Muconate ⇌ mucolactone in the cytosol. muconate cycloisomerase (EC 5.5.1.1), no gene assigned.
- PPi + AICAR ⇌ PRPP + C04051 in the cytosol. adenine phosphoribosyltransferase (EC 2.4.2.7), no gene assigned.
- H2O + Crotonyl-CoA ⇌ 3-Hydroxybutyryl-CoA in the cytosol. 3-Hydroxybutyryl-CoA-hydratase, no gene assigned.
- NAD + 3-Hydroxybutyryl-CoA ⇌ NADH + H+ + Acetoacetyl-CoA in the cytosol. 3-Hydroxybutyryl-CoA-reductase, no gene assigned.
- NADP + H+ + ferrodoxin (reduced form 4:2) ⇌ NADPH + ferrodoxin (oxidized form 4:2) in the cytosol. ferredoxin-NADP reductase (EC 1.18.1.2), no gene assigned.
- NADH + H+ + methylmenaquinone 7 → NAD + methymenaquinol 7 in the cytosol. NADH dehydrogenase (methylmenaquinone7 & no proton) (EC 1.6.99.3), no gene assigned.
- L-Proline + Ubiquinone-8 → H+ + 1-Pyrroline-5-carboxylate + Ubiquinol-8 in the cytosol. proline oxidase (EC 1.5.1.2), no gene assigned.
- 4-Aminobutanal + 1,3-Propanediamine + FADH2 → H2O + FAD + Spermidine in the cytosol. Spermidine dehydrogenase, no gene assigned.
- 2 Undecaprenyl-diphospho-N-acetylmuramoyl--N-acetylglucosamine-L-ala-D-glu-meso-2-6-diaminopimeloyl-D-ala-D-ala → 2 H+ + 2 Bactoprenyl diphosphate + two linked disacharide pentapeptide murein units (uncrosslinked, middle of chain) in the cytosol. Peptidoglycan subunit synthesis, no gene assigned.
- ATP + N-Acetyl-D-hexosamine ⇌ ADP + N-Acetyl-alpha-D-hexosamine 1-phosphate in the cytosol. ATP:N-acetyl-D-hexosamine 1-phosphotransferase (EC 2.7.1.162), no gene assigned.
- ATP + tRNA uridine + C15812 ⇌ PPi + AMP + C15811 + tRNA containing s2U in the cytosol. [enzyme]-S-sulfanylcysteine:tRNA-uridine sulfurtransferase(ATP-hydrolysing) (EC 2.8.1.4), no gene assigned.
- 2 H+ + 2 Cytochrome c2+ + Nitrate → H2O + Nitrite + 2 Cytochrome c3+ in the cytosol. Nitrite:(acceptor) oxidoreductase (EC 1.7.99.4), no gene assigned.
- GDP + Mannosylfructose 6-phosphate → D-fructose-6-phosphate + GDP-mannose in the cytosol. GDP-mannose: D-fructose-6-phosphate 2-alpha-D-mannosyltransferase (EC 2.4.1.246), no gene assigned.
- GDP-mannose + Man-beta1->4GlcNAc-beta1->4GlcNAc-PP-Dol ⇌ GDP + alpha-D-mannosyl-beta-D-mannosyl-diacylchitobiosyldiphosphodolichol in the cytosol. Glycolipid 1,3-alpha-D-mannosyltransferase, Golgi apparatus (EC 2.4.1.132), no gene assigned.
- ATP + Protein tyrosine → ADP + Protein tyrosine phosphate in the cytosol. ATP:[protein]-L-tyrosine O-phosphotransferase (receptor-type) (EC 2.7.10.1, 2.7.10.2, 2.7.12.1, 2.7.12.2), no gene assigned.
- H2O + Protein tyrosine phosphate → Phosphate + H+ + Protein tyrosine in the cytosol. Protein-tyrosine-phosphate phosphohydrolase (EC 3.1.3.48), no gene assigned.
- NADH + H+ + Aldose → NAD + Alditol in the cytosol. Alditol:NAD+ 1-oxidoreductase (EC 1.1.1.21), no gene assigned.
- NADP + Alditol ⇌ NADPH + H+ + Aldose in the cytosol. Alditol:NADP+ 1-oxidoreductase (EC 1.1.1.21), no gene assigned.